Cell wall organisation > callose > regulatory beta-1,3 glucanase (pdBG)
Panicum hallii, MapMan bin assignment (PLAZA 5.0)

Identifier: 21.7.2
Parent bin: Cell wall organisation > callose

Genes assigned to this bin (3):
- Pahal.2G385400
- Pahal.2G424300
- Pahal.9G550700
